Lipoprotein biosynthesis (signal peptide cleavage) in Fructilactobacillus fructivorans

Class: Protein modification. Proteins placed by automatic annotation (unreviewed entries).

Other members. Genes: lspA (LfDm3_0738, A0A0C1PPG7)
